EMBL GEMs Chitinophaga pinensis DSM 2588: Fatty Acid Degradation
Organism: Chitinophaga pinensis DSM 2588
3 reactions and 4 genes.
The model file names no subsystems; reactions are grouped by the subsystem or pathway that their identifiers have in BiGG, VMH, KEGG or MetaCyc, so a group may be only a fragment of its pathway.

1. Acyl-CoA dehydrogenase (butanoyl-CoA) (ACOAD1), EC 1.3.99.2
   Crotonoyl-CoA + H+ + NADH -> Butanoyl-CoA + NAD+  (cytosol)
   Genes: WP_012788712.1 or WP_012788962.1 or WP_012793861.1

2. Acyl-CoA dehydrogenase (hexanoyl-CoA) (ACOAD2), EC 1.3.1.44
   H+ + Trans-Hex-2-enoyl-CoA + NADH -> Hexanoyl-CoA (n-C6:0CoA) + NAD+  (cytosol)
   Genes: WP_012788962.1 or WP_012793861.1

3. Fatty acid  CoA ligase  tetradecanoate (FACOAL140)
   ATP + CoA + Tetradecanoate (n-C14:0) -> AMP + Diphosphate + Tetradecanoyl-CoA (n-C14:0CoA)  (cytosol)
   Genes: WP_012790498.1